L-lysine biosynthesis VI in Chlorella ohadii
Subsystem of Chlorella Ohadii GEM (fayazsoleymani/c_ohadii_GEM), a genome-scale metabolic model of Chlorella ohadii. It holds 7 reactions and 11 genes.
The model file names no subsystems; reactions are grouped by the subsystem or pathway that their identifiers have in BiGG, VMH, KEGG or MetaCyc, so a group may be only a fragment of its pathway.

- meso-diaminopimelate [cytoplasm] + H+ [cytoplasm] => pmet_DIAMINOPIMDECARB-RXN [0]. diaminopimelate decarboxylase (EC 4.1.1.20), encoded by KAI7844650.1 or KAI7844649.1.
- L-aspartate 4-semialdehyde [cytoplasm] + pyruvate [cytoplasm] + 1.38383e-05 prot_KAI7837050.1 [0] => (2S,4S)-4-hydroxy-2,3,4,5-tetrahydrodipicolinate [cytoplasm] + H2O [cytoplasm] + H+ [cytoplasm]. 4-hydroxy-tetrahydrodipicolinate synthase;dihydrodipicolinate synthase (EC 4.3.3.7), encoded by KAI7838142.1.
- (2S,4S)-4-hydroxy-2,3,4,5-tetrahydrodipicolinate [cytoplasm] + NADH-P-OR-NOP [cytoplasm] + H+ [cytoplasm] + 2.58086e-05 prot_KAI7846431.1 [0] => NAD-P-OR-NOP [cytoplasm] + H2O [cytoplasm] + (S)-2,3,4,5-tetrahydrodipicolinate [cytoplasm]. 4-hydroxy-tetrahydrodipicolinate reductase (EC 1.17.1.8), encoded by KAI7843316.1.
- L,L-diaminopimelate [chloroplast] + 2.04872e-05 prot_KAI7837050.1 [0] => meso-diaminopimelate [chloroplast]. diaminopimelate epimerase (EC 5.1.1.7), encoded by KAI7846034.1.
- ATP [mitochondrion] + L-aspartate [mitochondrion] => pmet_ASPARTATEKIN-RXN [0]. aspartokinase;aspartate kinase I;aspartate kinase II;aspartate kinase III_mitochondrion (EC 2.7.2.4), encoded by KAI7836463.1 and KAI7842465.1 and KAI7842466.1 and KAI7846055.1.
- (S)-2,3,4,5-tetrahydrodipicolinate + L-glutamate + H+ + H2O => L,L-diaminopimelate + 2-oxoglutarate in the mitochondrion. L,L-diaminopimelate aminotransferase (EC 2.6.1.83), encoded by KAI7838491.1.
- H+ + NADPH + L-aspartyl-4-phosphate => phosphate + NADP+ + L-aspartate 4-semialdehyde in the mitochondrion. aspartate-semialdehyde dehydrogenase;aspartate semialdehyde dehydrogenase;aspartate-beta-semialdehyde dehydrogenase (EC 1.2.1.11), encoded by KAI7841084.1.

Genes: KAI7844650.1, KAI7844649.1, KAI7838142.1, KAI7846034.1, KAI7843316.1, KAI7836463.1, KAI7842465.1, KAI7842466.1, KAI7846055.1, KAI7838491.1, KAI7841084.1